A KEGG organism pathway
Organism: Centruroides sculpturatus (bark scorpion) (Eukaryotes > Animals > other Arthropods > Chelicerates)
Derived from the reference map by orthology, which does not show that the pathway is active here.

Interactions and regulation (reference wiring, genes placed by orthology)
Key: -> activation, -| inhibition, => induced expression, =| repressed expression, --- binding, -+- dissociation, ..> indirect effect, -/- lost interaction, ... state change.
Cbp80 --- Cbp20/111639432 [NCBP2]; Upf1
111618034 [NUDT21]/111632375 [NUDT21] --- 111619713 [CPSF6_7]
cbc --- 111642603 [PCF11]
the complex of 111624559 [FIP1L1] + Cpsf73 + CPSF2 + CPSF1 + Clp --- the complex of Wdr33 + 111612644 [WDR82]/111623473 [WDR82] + 111613018 [PPP1C] group (111613018 [PPP1C], 111619743 [PPP1C], 111621208 [PPP1C], 111622332 [PPP1C], 111639602 [PPP1C], 111640116 [PPP1C], 111641707 [PPP1C]) + Ssu72
111639068 [NXF] --- Nxt1
Sym --- the complex of CstF50 + CstF64 + su(f)
111612688 [MSI] group (111612688 [MSI], 111630606 [MSI], 111632062 [MSI], 111635516 [MSI]) --- pAbp group (pAbp, 111627974 [PABPC], 111630447 [PABPC], 111637679 [PABPC])
111622502 [ETF1]/111632023 [ETF1] --- the complex of Upf1 + 111636517 [UPF2] + Upf3
the complex of Upf1 + 111636517 [UPF2] + Upf3 --- eRF3
eRF3 --- pAbp group
nonC --- wrd group (wrd, wdb, 111622844 [PPP2C], 111633024 [PPP2C], Pp2A-29B, 111623619 [PPP2R2], 111641522 [PPP2R2], 111621262 [PPP2R3], 111626333 [PPP2R3], 111632783 [PPP2R3], 111631503 [PPP2R5]); 111634032 [SMG7]
nonC -> Upf1 (phosphorylation, binding/association)
111634032 [SMG7] --- Smg5; Upf1
Smg5 --- Upf1
wrd group --- Smg5; 111631040 [SMG6]
111631040 [SMG6] --- Upf1
HBS1 --- pelo

Genes
Cbp80 (111632639): nuclear cap-binding protein subunit 1-like [K12882]
111639432: nuclear cap-binding protein subunit 2-like isoform X1 [K12883]
Cbp20 (111640918): nuclear cap-binding protein subunit 2-like [K12883]
Upf3 (111626927): regulator of nonsense transcripts 3A-like isoform X1 [K14328]
tsu (111636530): RNA-binding protein 8A-like [K12876]
mago (111622161): protein mago nashi homolog [K12877]
111624322: protein CASC3-like [K14323]
111641997: eukaryotic initiation factor 4A-III [K13025; EC 5.6.2.7]
111630274: histone deacetylase complex subunit SAP18-like [K14324]
111630281: histone deacetylase complex subunit SAP18-like [K14324]
Pnn (111630088): pinin-like [K13114]
111630578: apoptotic chromatin condensation inducer in the nucleus-like isoform X1 [K12875]
111615648: RNA-binding protein with serine-rich domain 1-like isoform X1 [K14325]
111636389: THO complex subunit 4-like isoform X1 [K12881]
111616289: DEAD-box helicase Dbp80-like [K18655; EC 5.6.2.7]
111620465: DEAD-box helicase Dbp80-like [K18655; EC 5.6.2.7]
111640942: DEAD-box helicase Dbp80-like [K18655; EC 5.6.2.7]
111640948: DEAD-box helicase Dbp80-like [K18655; EC 5.6.2.7]
111640951: DEAD-box helicase Dbp80-like [K18655; EC 5.6.2.7]
111641308: DEAD-box helicase Dbp80-like [K18655; EC 5.6.2.7]
111641410: DEAD-box helicase Dbp80-like [K18655; EC 5.6.2.7]
Gle1 (111631752): nucleoporin GLE1-like [K18723]
111639068: nuclear RNA export factor 1-like [K14284]
Nxt1 (111642226): NTF2-related export protein 2-like isoform X1 [K14285]
Hel25E (111628615): spliceosome RNA helicase Ddx39b [K12812; EC 5.6.2.7]
Pym (111624566): partner of Y14 and mago-like [K14294]
111626901: serine/arginine repetitive matrix protein 1-like isoform X1 [K13171]
Rnmt (111640620): mRNA cap guanine-N7 methyltransferase-like [K00565; EC 2.1.1.56]
111642366: RNA-binding protein cabeza-like isoform X1 [K13098]
111625570: TAR DNA-binding protein 43-like isoform X1 [K23600]
111622130: polyadenylate-binding protein 2-like [K14396]
Pabp2 (111622544): polyadenylate-binding protein 2-like isoform X1 [K14396]
111618034: cleavage and polyadenylation specificity factor subunit 5-like isoform X1 [K14397]
111632375: cleavage and polyadenylation specificity factor subunit 5-like [K14397]
111619713: cleavage and polyadenylation specificity factor subunit 6-like isoform X1 [K14398]
111613634: poly(A) polymerase beta-like [K14376; EC 2.7.7.19]
111615003: poly(A) polymerase beta-like [K14376; EC 2.7.7.19]
cbc (111617773): polyribonucleotide 5'-hydroxyl-kinase Clp1-like [K14399; EC 2.7.1.78]
111642603: uncharacterized protein LOC111642603 [K14400]
CPSF1 (111626709): cleavage and polyadenylation specificity factor subunit 1-like [K14401]
CPSF2 (111627783): cleavage and polyadenylation specificity factor subunit 2-like [K14402]
Cpsf73 (111612627): cleavage and polyadenylation specificity factor subunit 3-like [K14403; EC 3.1.27.-]
Clp (111617131): cleavage and polyadenylation specificity factor subunit 4-like [K14404]
111624559: pre-mRNA 3'-end-processing factor FIP1-like [K14405]
Wdr33 (111638802): pre-mRNA 3' end processing protein WDR33-like [K15542]
111612644: WD repeat-containing protein 82-like [K14962]
111623473: WD repeat-containing protein 82-like [K14962]
111613018: serine/threonine-protein phosphatase PP1-gamma catalytic subunit B-like [K06269; EC 3.1.3.16]
111619743: serine/threonine-protein phosphatase PP1-gamma catalytic subunit B-like [K06269; EC 3.1.3.16]
111621208: serine/threonine-protein phosphatase PP1-like [K06269; EC 3.1.3.16]
111622332: serine/threonine-protein phosphatase PP1-gamma catalytic subunit [K06269; EC 3.1.3.16]
111639602: serine/threonine-protein phosphatase alpha-3 isoform-like [K06269; EC 3.1.3.16]
111640116: serine/threonine-protein phosphatase PP1-beta catalytic subunit [K06269; EC 3.1.3.16]
111641707: serine/threonine-protein phosphatase PP1-beta-like [K06269; EC 3.1.3.16]
Ssu72 (111641262): RNA polymerase II subunit [K15544; EC 3.1.3.16]
CstF50 (111623683): cleavage stimulation factor subunit 1-like [K14406]
CstF64 (111612496): cleavage stimulation factor subunit 2-like [K14407]
su(f) (111627678): cleavage stimulation factor subunit 3-like isoform X1 [K14408]
Sym (111621924): symplekin-like [K06100]
111612688: DAZ-associated protein 1-like [K14411]
111630606: RNA-binding protein Musashi homolog Rbp6-like isoform X1 [K14411]
111632062: RNA-binding protein Musashi homolog Rbp6-like [K14411]
111635516: cuticle collagen 2-like isoform X1 [K14411]
111627974: polyadenylate-binding protein 4-like [K13126]
pAbp (111628646): polyadenylate-binding protein 1-like [K13126]
111630447: polyadenylate-binding protein 4-like [K13126]
111637679: uncharacterized protein LOC111637679 [K13126]
111622502: eukaryotic peptide chain release factor subunit 1 [K03265]
111632023: eukaryotic peptide chain release factor subunit 1-like [K03265]
eRF3 (111628076): eukaryotic peptide chain release factor GTP-binding subunit ERF3A-like [K03267]
Upf1 (111626836): regulator of nonsense transcripts 1-like [K14326; EC 5.6.2.5, 5.6.2.3]
111636517: LOW QUALITY PROTEIN: regulator of nonsense transcripts 2-like [K14327]
nonC (111621206): LOW QUALITY PROTEIN: serine/threonine-protein kinase SMG1-like [K08873; EC 2.7.11.1]
111634032: LOW QUALITY PROTEIN: protein SMG7-like [K14409]
Smg5 (111627876): protein SMG5-like [K11125]
111631040: telomerase-binding protein EST1A-like [K11124; EC 3.1.-.-]
111622844: serine/threonine-protein phosphatase 2A catalytic subunit beta isoform-like [K04382; EC 3.1.3.16]
111633024: serine/threonine-protein phosphatase 2A catalytic subunit beta isoform [K04382; EC 3.1.3.16]
Pp2A-29B (111637255): LOW QUALITY PROTEIN: serine/threonine-protein phosphatase 2A 65 kDa regulatory subunit [K03456]
111623619: protein phosphatase PP2A 55 kDa regulatory subunit-like [K04354]
111623631: serine/threonine-protein phosphatase 2A 55 kDa regulatory subunit
111641522: protein phosphatase PP2A 55 kDa regulatory subunit-like [K04354]
111621262: serine/threonine-protein phosphatase 2A regulatory subunit B'' subunit beta-like isoform X1 [K11583]
111626333: serine/threonine-protein phosphatase 2A regulatory subunit B'' subunit gamma-like isoform X1 [K11583]
111632783: uncharacterized protein LOC111632783 [K11583]
wrd (111616205): serine/threonine-protein phosphatase 2A 56 kDa regulatory subunit gamma isoform-like [K11584]
111631503: serine/threonine-protein phosphatase 2A 56 kDa regulatory subunit epsilon isoform-like [K11584]
wdb (111637413): serine/threonine-protein phosphatase 2A 56 kDa regulatory subunit epsilon isoform-like isoform X1 [K11584]
HBS1 (111614785): HBS1-like protein isoform X1 [K14416]
pelo (111631056): protein pelota-like isoform X1 [K06965]

This pathway is mRNA surveillance pathway - Centruroides sculpturatus (bark scorpion).
KEGG pathway cscu03015
Class: Genetic Information Processing > Translation
